Coenzyme A biosynthesis in Halobacillus trueperi

Class: Cofactor biosynthesis. Proteins placed by automatic annotation (unreviewed entries).

Sub-pathway: CoA from (R)-pantothenate
Step 1 of 5: pantothenate kinase (EC 2.7.1.33). Genes: coaX (DYE48_17760, A0A3D8VCH1)
  (R)-pantothenate + ATP = (R)-4'-phosphopantothenate + ADP + H(+) [RHEA:16373]
Step 3 of 5: phosphopantothenoylcysteine decarboxylase (EC 4.1.1.36); phosphopantothenate--cysteine ligase (CTP) (EC 6.3.2.5). Genes: coaBC (DYE48_00045, A0A3E0JDH6)
  N-[(R)-4-phosphopantothenoyl]-L-cysteine + H(+) = (R)-4'-phosphopantetheine + CO2 [RHEA:16793]
  (R)-4'-phosphopantothenate + L-cysteine + CTP = N-[(R)-4-phosphopantothenoyl]-L-cysteine + CMP + diphosphate + H(+) [RHEA:19397]
Step 4 of 5: pantetheine-phosphate adenylyltransferase (EC 2.7.7.3). Genes: coaD (DYE48_18445, A0A3E0J1C3)
  (R)-4'-phosphopantetheine + ATP + H(+) = 3'-dephospho-CoA + diphosphate [RHEA:19801]
Step 5 of 5: dephospho-CoA kinase (EC 2.7.1.24). Genes: coaE (DYE48_14295, A0A3E0J602)
  3'-dephospho-CoA + ATP = ADP + CoA + H(+) [RHEA:18245]
